Alpha-ribazole biosynthesis in Paracoccus sphaerophysae

Class: Nucleoside biosynthesis. Proteins placed by automatic annotation (unreviewed entries).

Sub-pathway: alpha-ribazole from 5,6-dimethylbenzimidazole
Step 1 of 2: nicotinate-nucleotide--dimethylbenzimidazole phosphoribosyltransferase (EC 2.4.2.21). Genes: cobT (IC63_04495, A0A099FEK0)
  5,6-dimethylbenzimidazole + nicotinate beta-D-ribonucleotide = alpha-ribazole 5'-phosphate + nicotinate + H(+) [RHEA:11196]
